Organism: Microcella putealis. Proteins placed by automatic annotation (unreviewed entries).

Member: 3-hydroxyacyl-CoA dehydrogenase (EC 1.1.1.35). Genes: EV141_2281 (A0A4Q7LIY6)
  a (3S)-3-hydroxyacyl-CoA + NAD(+) = a 3-oxoacyl-CoA + NADH + H(+) [RHEA:22432]

Pathway: fatty acid beta-oxidation (lipid metabolism) in Microcella putealis.
